A KEGG organism pathway
Organism: Sphingomonas xanthus (Prokaryotes > Bacteria > Alphaproteobacteria > Sphingomonas)
Genes are placed on KEGG's reference pathway by orthology. The organism may not use every step.

## Reaction sequence 1
1. D-Fructose 6-phosphate + D-Glyceraldehyde 3-phosphate <=> D-Erythrose 4-phosphate + D-Xylulose 5-phosphate (R01067, EC 2.2.1.1). Catalysed by transketolase: tkt (FMM02_10210).
2. D-Erythrose 4-phosphate + D-Fructose 6-phosphate <=> Sedoheptulose 7-phosphate + D-Glyceraldehyde 3-phosphate. Sedoheptulose 7-phosphate + D-Glyceraldehyde 3-phosphate <=> D-Erythrose 4-phosphate + D-Fructose 6-phosphate (R08575, EC 2.2.1.2). Catalysed by transaldolase: fsa (FMM02_02230).
3. Sedoheptulose 7-phosphate + D-Glyceraldehyde 3-phosphate <=> D-Ribose 5-phosphate + D-Xylulose 5-phosphate (R01641, EC 2.2.1.1). Catalysed by transketolase: tkt.
4. D-Xylulose 5-phosphate <=> D-Ribulose 5-phosphate. D-Ribulose 5-phosphate <=> D-Xylulose 5-phosphate (R01529, EC 5.1.3.1). Catalysed by ribulose-phosphate 3-epimerase: FMM02_05790.
5. D-Ribulose 5-phosphate <=> D-Ribose 5-phosphate. D-Ribose 5-phosphate <=> D-Ribulose 5-phosphate (R01056, EC 5.3.1.6). Catalysed by ribose 5-phosphate isomerase B: rpiB (FMM02_09680).

## Reaction sequence 2
1. beta-D-Glucose 6-phosphate => D-Glucono-1,5-lactone 6-phosphate. beta-D-Glucose 6-phosphate + NADP+ <=> D-Glucono-1,5-lactone 6-phosphate + NADPH + H+ (R02736, EC 1.1.1.363, 1.1.1.49). Catalysed by glucose-6-phosphate 1-dehydrogenase: zwf (FMM02_07815).
2. D-Glucono-1,5-lactone 6-phosphate => 6-Phospho-D-gluconate. D-Glucono-1,5-lactone 6-phosphate + H2O <=> 6-Phospho-D-gluconate (R02035, EC 3.1.1.31). Catalysed by 6-phosphogluconolactonase: pgl (FMM02_07835).
3. 6-Phospho-D-gluconate => 2-Dehydro-3-deoxy-6-phospho-D-gluconate. 6-Phospho-D-gluconate <=> 2-Dehydro-3-deoxy-6-phospho-D-gluconate + H2O (R02036, EC 4.2.1.12). Catalysed by phosphogluconate dehydratase: FMM02_07820.
4. 2-Dehydro-3-deoxy-6-phospho-D-gluconate <=> D-Glyceraldehyde 3-phosphate + Pyruvate (R05605, EC 4.1.2.14). Catalysed by 2-dehydro-3-deoxyphosphogluconate aldolase / (4S)-4-hydroxy-2-oxoglutarate aldolase: eda (FMM02_07825).

## Reaction sequence 3 (genes listed for only part of it)
1. beta-D-Glucose 6-phosphate => D-Glucono-1,5-lactone 6-phosphate. Reaction R02736 (zwf), as in step 1 of reaction sequence 2. Alternatively: beta-D-Glucose 6-phosphate + NAD+ <=> D-Glucono-1,5-lactone 6-phosphate + NADH + H+ (R10907, EC 1.1.1.363). Catalysed by glucose-6-phosphate 1-dehydrogenase: zwf.
2. D-Glucono-1,5-lactone 6-phosphate => 6-Phospho-D-gluconate. Reaction R02035 (pgl), as in step 2 of reaction sequence 2.
3. 6-Phospho-D-gluconate => D-Ribulose 5-phosphate. Reaction R01528 or R10221. No gene is listed for this step.
4. D-Ribulose 5-phosphate <=> D-Xylulose 5-phosphate. Reaction R01529 (FMM02_05790), as in step 4 of reaction sequence 1.
5. From the product of step 3: D-Ribulose 5-phosphate <=> D-Ribose 5-phosphate. Reaction R01056 (rpiB), as in step 5 of reaction sequence 1.
6. D-Ribose 5-phosphate + D-Xylulose 5-phosphate <=> Sedoheptulose 7-phosphate + D-Glyceraldehyde 3-phosphate. Reaction R01641 (tkt), as in step 3 of reaction sequence 1.
7. Sedoheptulose 7-phosphate + D-Glyceraldehyde 3-phosphate <=> D-Erythrose 4-phosphate + D-Fructose 6-phosphate. Reaction R08575 (fsa), as in step 2 of reaction sequence 1.
8. D-Erythrose 4-phosphate + D-Xylulose 5-phosphate <=> D-Fructose 6-phosphate + D-Glyceraldehyde 3-phosphate. Reaction R01067 (tkt), as in step 1 of reaction sequence 1.
9. D-Fructose 6-phosphate <=> alpha-D-Glucose 6-phosphate. alpha-D-Glucose 6-phosphate <=> D-Fructose 6-phosphate (R13199, EC 5.3.1.9). Catalysed by glucose-6-phosphate isomerase: FMM02_02280.
10. alpha-D-Glucose 6-phosphate <=> beta-D-Glucose 6-phosphate (R02739, EC 5.3.1.9). Catalysed by glucose-6-phosphate isomerase: FMM02_02280.

## Further reactions
  D-Fructose 1,6-bisphosphate <=> D-Glyceraldehyde 3-phosphate. D-Fructose 1,6-bisphosphate <=> Glycerone phosphate + D-Glyceraldehyde 3-phosphate (R01068, EC 4.1.2.13). Catalysed by fructose-bisphosphate aldolase, class I: FMM02_10235.
  D-Ribose 5-phosphate <=> 5-Phospho-alpha-D-ribose 1-diphosphate. ATP + D-Ribose 5-phosphate <=> AMP + 5-Phospho-alpha-D-ribose 1-diphosphate (R01049, EC 2.7.6.1). Catalysed by ribose-phosphate pyrophosphokinase: FMM02_06190.
  D-Fructose 1,6-bisphosphate => D-Fructose 6-phosphate. D-Fructose 1,6-bisphosphate + H2O <=> D-Fructose 6-phosphate + Orthophosphate (R00762, EC 3.1.3.11). Catalysed by fructose-1,6-bisphosphatase II / sedoheptulose-1,7-bisphosphatase: glpX (FMM02_07435).
  alpha-D-Glucose 6-phosphate <=> beta-D-Fructose 6-phosphate (R02740, EC 5.3.1.9). Catalysed by glucose-6-phosphate isomerase: FMM02_02280.

This pathway is Pentose phosphate pathway - Sphingomonas xanthus.
KEGG pathway sxa00030
Class: Metabolism > Carbohydrate metabolism

## Modules complete in this genome
  PRPP biosynthesis, ribose-5P => PRPP (M00005)
  Pentose phosphate pathway, non-oxidative phase, fructose-6P => ribose-5P (M00007)
  Entner-Doudoroff pathway, glucose-6P => glyceraldehyde-3P + pyruvate (M00008)
